Threonine and Lysine Metabolism in Trichococcus collinsii
Subsystem of EMBL GEMs Trichococcus collinsii, a genome-scale metabolic model of Trichococcus collinsii. It holds 13 reactions and 13 genes.
The model file names no subsystems; reactions are grouped by the subsystem or pathway that their identifiers have in BiGG, VMH, KEGG or MetaCyc, so a group may be only a fragment of its pathway.

reaction | equation | compartment | EC | gene rule | PMID
ASPK: Aspartate kinase | L-Aspartate + ATP ⇌ 4-Phospho-L-aspartate + ADP | cytosol | 2.7.2.4 | WP_086987602.1 | -
ASAD: Aspartate-semialdehyde dehydrogenase | L-Aspartate 4-semialdehyde + Nicotinamide adenine dinucleotide phosphate + Phosphate ⇌ 4-Phospho-L-aspartate + H+ + Nicotinamide adenine dinucleotide phosphate - reduced | cytosol | 1.2.1.11 | WP_086985323.1 | -
HSDy: Homoserine dehydrogenase (NADPH) | L-Homoserine + Nicotinamide adenine dinucleotide phosphate ⇌ L-Aspartate 4-semialdehyde + H+ + Nicotinamide adenine dinucleotide phosphate - reduced | cytosol | 1.1.1.3 | WP_086985444.1 | -
DHDPS: Dihydrodipicolinate synthase | L-Aspartate 4-semialdehyde + Pyruvate → 2,3-Dihydrodipicolinate + H+ + 2 H2O | cytosol | - | WP_086986142.1 or WP_086987366.1 | -
DHDPRy: Dihydrodipicolinate reductase (NADPH) | 2,3-Dihydrodipicolinate + H+ + Nicotinamide adenine dinucleotide phosphate - reduced → Nicotinamide adenine dinucleotide phosphate + 2,3,4,5-Tetrahydrodipicolinate | cytosol | 1.3.1.26 | WP_086985114.1 | -
THDPS: Tetrahydrodipicolinate succinylase | H2O + Succinyl-CoA + 2,3,4,5-Tetrahydrodipicolinate → Coenzyme A + N-Succinyl-2-L-amino-6-oxoheptanedioate | cytosol | 2.3.1.117 | WP_086986497.1 | -
SDPTA: Succinyldiaminopimelate transaminase | 2-Oxoglutarate + N-Succinyl-LL-2,6-diaminoheptanedioate ⇌ L-Glutamate + N-Succinyl-2-L-amino-6-oxoheptanedioate | cytosol | 2.6.1.17 | - | -
HSK: Homoserine kinase | ATP + L-Homoserine → ADP + H+ + O-Phospho-L-homoserine | cytosol | 2.7.1.39 | WP_086985443.1 | -
THRS: Threonine synthase | H2O + O-Phospho-L-homoserine → Phosphate + L-Threonine | cytosol | 4.2.3.1 | WP_086987415.1 | -
SDPDS: Succinyl-diaminopimelate desuccinylase | H2O + N-Succinyl-LL-2,6-diaminoheptanedioate → LL-2,6-Diaminoheptanedioate + Succinate | cytosol | 3.5.1.18 | WP_086986898.1 | -
DAPE: Diaminopimelate epimerase | LL-2,6-Diaminoheptanedioate ⇌ Meso-2,6-Diaminoheptanedioate | cytosol | 5.1.1.7 | - | -
DAPDC: Diaminopimelate decarboxylase | Meso-2,6-Diaminoheptanedioate + H+ → CO2 + L-Lysine | cytosol | 4.1.1.20 | WP_086984850.1 | -
LYSDC: Lysine decarboxylase | H+ + L-Lysine → 1,5-Diaminopentane + CO2 | cytosol | 4.1.1.18 | WP_086986494.1 or WP_086987688.1 | -

Genes: WP_086985323.1, WP_086987602.1, WP_086984850.1, WP_086985114.1, WP_086986142.1, WP_086987366.1, WP_086985444.1, WP_086985443.1, WP_086986494.1, WP_086987688.1, WP_086986898.1, WP_086986497.1, WP_086987415.1